Lysosome - Thermobacillus composti
KEGG pathway tco04142
Organism: Thermobacillus composti (Prokaryotes > Bacteria > Bacilli > Thermobacillus)
The steps and any description are KEGG's general ones. This genome's genes are matched to them by orthology.
Class: Cellular Processes > Transport and catabolism

[Genes]
Theco_0462: O-glycosyl hydrolase [K01201; EC 3.2.1.45]
Theco_0926: O-glycosyl hydrolase [K01201; EC 3.2.1.45]
Theco_2958: beta-galactosidase/beta-glucuronidase [K01195; EC 3.2.1.31]
Theco_0422: alpha-L-fucosidase [K01206; EC 3.2.1.51]
Theco_0450: beta-galactosidase/beta-glucuronidase [K01192; EC 3.2.1.25]
Theco_0557: beta-galactosidase/beta-glucuronidase [K01192; EC 3.2.1.25]
Theco_3295: beta-galactosidase/beta-glucuronidase [K01192; EC 3.2.1.25]
